A KEGG organism pathway
Organism: Aeromonas encheleia (Prokaryotes > Bacteria > other Gammaproteobacteria > Aeromonas)
Genes are placed on KEGG's reference pathway by orthology. The organism may not use every step.

Genes:
- rppH (NCTC12917_00611): dinucleoside polyphosphate hydrolase [K08311; EC 3.6.1.-]
- rne (NCTC12917_02095): ribonuclease E and G [K08300; EC 3.1.26.12]
- rhlB (NCTC12917_04195): ATP-dependent RNA helicase RhlB [K03732; EC 5.6.2.7]
- eno (NCTC12917_03573): phosphopyruvate hydratase [K01689; EC 4.2.1.11]
- pnp (NCTC12917_01034): polyribonucleotide nucleotidyltransferase [K00962; EC 2.7.7.8]
- rhlE_1 (NCTC12917_00698): DEAD box family ATP-dependent RNA helicase [K11927; EC 5.6.2.7]
- rhlE_2 (NCTC12917_00790): ATP-dependent RNA helicase RhlE [K11927; EC 5.6.2.7]
- rhlE_3 (NCTC12917_02204): ATP-dependent RNA helicase RhlE [K11927; EC 5.6.2.7]
- rhlE_4 (NCTC12917_02255): ATP-dependent RNA helicase [K11927; EC 5.6.2.7]
- rhlE_5 (NCTC12917_02547): DEAD box family ATP-dependent RNA helicase [K11927; EC 5.6.2.7]
- rnr (NCTC12917_00642): ribonuclease R [K12573; EC 3.1.13.1]
- deaD (NCTC12917_02458): ATP-dependent RNA helicase [K05592; EC 5.6.2.7]
- recQ_1 (NCTC12917_00146): ATP-dependent DNA helicase RecQ [K03654; EC 5.6.2.4]
- recQ_2 (NCTC12917_02286): DNA helicase [K03654; EC 5.6.2.4]
- rho (NCTC12917_04193): transcription termination factor Rho [K03628]
- pfkA (NCTC12917_02231): 6-phosphofructokinase [K00850; EC 2.7.1.11]
- dnaK_2 (NCTC12917_02953): molecular chaperone DnaK [K04043]
- groEL (NCTC12917_00665): molecular chaperone GroEL [K04077; EC 5.6.1.7]
- hfq_1 (NCTC12917_03433): RNA-binding protein Hfq [K03666]
- hfq_2 (NCTC12917_03694): Hfq protein [K03666]
- ppk (NCTC12917_02762): polyphosphate kinase [K00937; EC 2.7.4.1]
- NCTC12917_03310: polyphosphate kinase [K22468; EC 2.7.4.34]
- pcnB (NCTC12917_03509): poly(A) polymerase [K00970; EC 2.7.7.19]

The pathway described above: RNA degradation - Aeromonas encheleia
KEGG pathway ael03018
Class: Genetic Information Processing > Folding, sorting and degradation
